Creatine biosynthesis in Scytalidium lignicola

Class: Amine and polyamine biosynthesis. Proteins placed by automatic annotation (unreviewed entries).

Other members. Genes: B7463_g7371 (A0A3E2H717)
